Iron-sulfur cluster biosynthesis in Vibrio hepatarius

Class: Cofactor biosynthesis. Proteins placed by automatic annotation (unreviewed entries).

Member: cysteine desulfurase (EC 2.8.1.7). Genes: iscS (AKJ31_13985, A0A0M0HYV3)
  (sulfur carrier)-H + L-cysteine = (sulfur carrier)-SH + L-alanine [RHEA:43892]
